Organism: Paraburkholderia ultramafica. Proteins placed by automatic annotation (unreviewed entries).

Sub-pathway: acetoacetate from (S)-3-hydroxy-3-methylglutaryl-CoA
Step 1 of 1: hydroxymethylglutaryl-CoA lyase (EC 4.1.3.4). Genes: liuE (LMG28614_04440, A0A6S7CSM3)
  (3S)-3-hydroxy-3-methylglutaryl-CoA = acetoacetate + acetyl-CoA [RHEA:24404]

Pathway: (S)-3-hydroxy-3-methylglutaryl-CoA degradation (metabolic intermediate metabolism) in Paraburkholderia ultramafica.
